EMBL GEMs Propionispira raffinosivorans DSM 20765: Reactions with no subsystem
Organism: Propionispira raffinosivorans DSM 20765
20 reactions and 21 genes.

- NAD+ + 1-Propanol ⇌ H+ + NADH + Propanal in the cytosol. Alcohol dehydrogenase (propanol) (EC 1.1.1.202), encoded by WP_019553964.1.
- Arsenate + Reduced thioredoxin → Arsenite + H2O + Oxidized thioredoxin in the cytosol. Arsenate reductase (thioredoxin) (EC 1.20.4.4), no gene assigned.
- Oxidized glutathione + 2 H2O ⇌ 2 Reduced glutathione + Hydrogen peroxide in the extracellular space. Glutathione peroxidase, encoded by WP_033368130.1.
- 5-Formamido-1-(5-phospho-D-ribosyl)imidazole-4-carboxamide → H2O + IMP in the cytosol. IMP cyclohydrolase (EC 3.5.4.10), encoded by WP_019553372.1.
- (S)-2-Acetolactate + H+ + NADPH → (R)-2,3-Dihydroxy-3-methylbutanoate + NADP+ in the cytosol. Acetohydroxy acid isomeroreductase (EC 1.1.1.86), encoded by WP_019554521.1.
- H+ + NADH + O2 → Hydrogen peroxide + NAD+ in the cytosol. NADH oxidase (EC 1.6.3.3), encoded by WP_019555095.1 and WP_019555417.1.
- 3-Phospho-D-glyceroyl phosphate + ADP ⇌ 3-Phospho-D-glycerate + ATP in the cytosol. Phosphoglycerate kinase, encoded by WP_019552507.1.
- 3-Phospho-D-glycerate ⇌ D-Glycerate 2-phosphate in the cytosol. Phosphoglycerate mutase (EC 5.4.2.12), encoded by WP_019552505.1 or WP_019554120.1.
- 2 Reduced glutathione + S-Sulfo-L-cysteine ⇌ L-Cysteine + Oxidized glutathione + H+ + Sulfite in the cytosol. SCYSSL, no gene assigned.
- L-Cysteine + O-Succinyl-L-homoserine → H+ + Succinate + L Cystathionine in the cytosol. O succinylhomoserine lyase  L cysteine, encoded by WP_019552148.1.
- H2O + L Cystathionine → 2-Oxobutanoate + L-Cysteine + Ammonium in the cytosol. Cystathionine g lyase, encoded by WP_019551811.1.
- 0.000215957 10-Formyltetrahydrofolate + 0.497466 L-Alanine + 0.000215957 S-Adenosyl-L-methionine + 0.286451 L-Arginine + 0.233442 L-Asparagine + 0.233442 L-Aspartate + 52.4155 ATP + 0.00504062 Calcium + 0.00504062 Chloride + 0.000557809 CoA + 9.68419e-05 Co2+ + 0.129292 CTP + 0.000686609 Cu2+ + 0.0886878 L-Cysteine + 0.0253397 DATP + 0.0261638 DCTP + 0.0261638 DGTP + 0.0253397 DTTP + 0.000215957 FAD + 0.00650293 Fe2+ + 0.00756142 Fe3+ + 0.254849 L-Glutamine + 0.254849 L-Glutamate + 0.59329 Glycine + 0.208303 GTP + 47.0666 H2O + 0.0917461 L-Histidine + 0.281354 L-Isoleucine + 0.189029 Potassium + 0.436303 L-Leucine + 0.332324 L-Lysine + 0.148832 L-Methionine + 0.00840103 Magnesium + 0.000215957 5,10-Methylenetetrahydrofolate + 0.000669178 Mn2+ + 9.68419e-05 Menaquinol 8 + 0.00177318 NAD+ + 0.000432883 NADP+ + 0.179414 L-Phenylalanine + 0.214074 L-Proline + 0.000215957 Pyridoxal 5'-phosphate + 0.000215957 Riboflavin + 0.208977 L-Serine + 0.004201 Sulfate + 0.000215957 5,6,7,8-Tetrahydrofolate + 0.000215957 Thiamine diphosphate + 0.245675 L-Threonine + 0.0550478 L-Tryptophan + 0.133541 L-Tyrosine + 0.0968419 Undecaprenyl-diphospho-N-acetylmuramoyl-(N-acetylglucosamine)-L-ala-D-glu-meso-2,6-diaminopimeloyl-D-ala-D-ala + 0.139553 UTP + 0.409798 L-Valine + 0.000330231 Zinc → 52.2462 ADP + 52.2462 H+ + 52.242 Phosphate + 0.749462 Diphosphate in the cytosol. Biomass reaction, no gene assigned.
- H2O + L Cystathionine → L-Homocysteine + Ammonium + Pyruvate in the cytosol. Cystathionine b lyase, encoded by WP_019552148.1.
- CoA + Pyruvate + Ferredoxin (oxidized form 4:2) ⇌ Acetyl-CoA + CO2 + H+ + Ferredoxin (reduced form 4:2) in the cytosol. Pyruvate synthase, encoded by WP_019554529.1.
- H+ + NADH + 2 NADP+ + Ferredoxin (reduced form 4:2) → NAD+ + 2 NADPH + Ferredoxin (oxidized form 4:2) in the cytosol. Ferredoxin : nadp reductase, encoded by WP_019554807.1.
- 2 S-Adenosyl-L-methionine + Coproporphyrinogen III + 2 NADPH + 2 Ferredoxin (oxidized form 4:2) → 2 CO2 + 2 5'-Deoxyadenosine + 2 H+ + 2 L-Methionine + 2 NADP+ + Protoporphyrinogen IX + 2 Ferredoxin (reduced form 4:2) in the cytosol. Oxygen Independent coproporphyrinogen-III oxidase, encoded by WP_019553275.1.
- 16 ATP + 16 H2O + 4 Ferredoxin (reduced form 4:2) + Nitrogen → 16 ADP + 6 H+ + H2 + 2 Ammonium + 16 Phosphate + 4 Ferredoxin (oxidized form 4:2) in the cytosol. Nitrogenase, encoded by (WP_019553537.1 and WP_019553540.1 and WP_019553541.1) or (WP_019553537.1 and WP_019553540.1 and WP_019553682.1) or (WP_019553537.1 and WP_019553541.1 and WP_019553683.1) or (WP_019553537.1 and WP_019553682.1 and WP_019553683.1).
- L-Glutamate + Mercaptopyruvate → 2-Oxoglutarate + L-Cysteine in the cytosol. Cysteine transaminase irreversible (EC 2.6.1.3), no gene assigned.
- LL-2,6-Diaminoheptanedioate + 2-Oxoglutarate → L-Glutamate + H+ + H2O + 2,3,4,5-Tetrahydrodipicolinate in the cytosol. LL-diaminopimelate aminotransferase (EC 2.6.1.83), encoded by WP_019555246.1.
- L-Glutamate + N-Succinyl-2-L-amino-6-oxoheptanedioate → 2-Oxoglutarate + N-Succinyl-LL-2,6-diaminoheptanedioate in the cytosol. Succinyldiaminopimelate transaminase (EC 2.6.1.17), encoded by WP_019555626.1.

Genes: WP_019553964.1, WP_019553275.1, WP_019551811.1, WP_019552148.1, WP_019555246.1, WP_019554807.1, WP_033368130.1, WP_019553372.1, WP_019554521.1, WP_019553537.1, WP_019553540.1, WP_019553541.1, WP_019553682.1, WP_019553683.1, WP_019555095.1, WP_019555417.1, WP_019552507.1, WP_019552505.1, WP_019554120.1, WP_019554529.1, WP_019555626.1